L-phenylalanine biosynthesis in Roseicella frigidaeris

Class: Amino-acid biosynthesis. Proteins placed by automatic annotation (unreviewed entries).

Sub-pathway: phenylpyruvate from prephenate
Step 1 of 1: prephenate dehydratase (EC 4.2.1.51). Genes: DOO78_20290 (A0A327M4L7)
  prephenate + H(+) = 3-phenylpyruvate + CO2 + H2O [RHEA:21648]
